Phosphatidylserine biosynthesis in Chrysemys picta bellii

Class: Phospholipid metabolism. Proteins placed by automatic annotation (unreviewed entries).

Member: L-serine-phosphatidylethanolamine phosphatidyltransferase (EC 2.7.8.29). Genes: PTDSS2 (A0A8C3FXN9)
  a 1,2-diacyl-sn-glycero-3-phosphoethanolamine + L-serine = a 1,2-diacyl-sn-glycero-3-phospho-L-serine + ethanolamine [RHEA:27606]
  1-octadecanoyl-2-(4Z,7Z,10Z,13Z,16Z,19Z-docosahexaenoyl)-sn-glycero-3-phosphoethanolamine + L-serine = 1-octadecanoyl-2-(4Z,7Z,10Z,13Z,16Z,19Z-docosahexaenoyl)-sn-glycero-3-phosphoserine + ethanolamine [RHEA:41492]
  1-hexadecanoyl-2-(4Z,7Z,10Z,13Z,16Z,19Z-docosahexaenoyl)-sn-glycero-3-phosphoethanolamine + L-serine = 1-hexadecanoyl-2-(4Z,7Z,10Z,13Z,16Z,19Z-docosahexaenoyl)-sn-glycero-3-phosphoserine + ethanolamine [RHEA:41488]
  1-(1Z-octadecenyl)-2-(5Z,8Z,11Z,14Z- eicosatetraenoyl)-sn-glycero-3-phosphoethanolamine + L-serine = 1-(1Z-octadecenyl)-2-(5Z,8Z,11Z,14Z-eicosatetraenoyl)-sn-glycero-3-phospho-L-serine + ethanolamine [RHEA:41604]
  1-(1Z-octadecenyl)-2-(9Z-octadecenoyl)-sn-glycero-3-phosphoethanolamine + L-serine = 1-(1Z-octadecenyl)-2-(9Z-octadecenoyl)-sn-glycero-3-phospho-L-serine + ethanolamine [RHEA:41600]
  1-octadecanoyl-2-(9Z-octadecenoyl)-sn-glycero-3-phosphoethanolamine + L-serine = 1-octadecanoyl-2-(9Z-octadecenoyl)-sn-glycero-3-phospho-L-serine + ethanolamine [RHEA:40795]
  1-(1Z-octadecenyl)-2-(4Z,7Z,10Z,13Z,16Z,19Z-docosahexaenoyl)-sn-glycero-3-phosphoethanolamine + L-serine = 1-(1Z-octadecenyl)-2-(4Z,7Z,10Z,13Z,16Z,19Z-docosahexaenoyl)-sn-glycero-3-phospho-L-serine + ethanolamine [RHEA:41496]
  1-hexadecanoyl-2-(9Z-octadecenoyl)-sn-glycero-3-phosphoethanolamine + L-serine = 1-hexadecanoyl-2-(9Z-octadecenoyl)-sn-glycero-3-phospho-L-serine + ethanolamine [RHEA:41484]
  1-octadecanoyl-2-(5Z,8Z,11Z,14Z)-eicosatetraenoyl-sn-glycero-3-phosphoethanolamine + L-serine = 1-octadecanoyl-2-(5Z,8Z,11Z,14Z)-eicosatetraenoyl-sn-glycero-3-phosphoserine + ethanolamine [RHEA:41500]
Member: L-serine-phosphatidylethanolamine phosphatidyltransferase (EC 2.7.8.29). Genes: PTDSS1 (A0A8C3FKM3)
  a 1,2-diacyl-sn-glycero-3-phosphoethanolamine + L-serine = a 1,2-diacyl-sn-glycero-3-phospho-L-serine + ethanolamine [RHEA:27606]
  a 1,2-diacyl-sn-glycero-3-phosphocholine + L-serine = a 1,2-diacyl-sn-glycero-3-phospho-L-serine + choline [RHEA:45088]
